MapMan bin: RNA biosynthesis > transcriptional regulation > C2C2 transcription factor superfamily > GATA trancription factor families
Species: Panicum hallii
Database: MapMan bin assignment (PLAZA 5.0)
Identifier: 15.5.1.3
Parent bin: RNA biosynthesis > transcriptional regulation > C2C2 transcription factor superfamily
Child terms with annotated genes: RNA biosynthesis > transcriptional regulation > C2C2 transcription factor superfamily > GATA trancription factor families > transcription factor (A/B-GATA) (21); RNA biosynthesis > transcriptional regulation > C2C2 transcription factor superfamily > GATA trancription factor families > transcription factor (C-GATA) (4); RNA biosynthesis > transcriptional regulation > C2C2 transcription factor superfamily > GATA trancription factor families > transcription factor (D-GATA) (2)

RNA biosynthesis > transcriptional regulation > C2C2 transcription factor superfamily > GATA trancription factor families > transcription factor (A/B-GATA) (21):
- Pahal.5G217500
- Pahal.5G000700
- Pahal.3G043100
- Pahal.9G387800
- Pahal.1G327500
- Pahal.3G504400
- Pahal.9G229800
- Pahal.1G438300
- Pahal.7G236200
- Pahal.5G346000
- Pahal.5G162400
- Pahal.8G055200
- Pahal.3G209600
- Pahal.3G124400
- Pahal.1G089600
- Pahal.3G168600
- Pahal.9G607100
- Pahal.9G020800
- Pahal.4G104700
- Pahal.3G177100
- Pahal.1G020500

RNA biosynthesis > transcriptional regulation > C2C2 transcription factor superfamily > GATA trancription factor families > transcription factor (C-GATA) (4):
Pahal.4G027000, Pahal.8G213700, Pahal.9G098800, Pahal.9G133800

RNA biosynthesis > transcriptional regulation > C2C2 transcription factor superfamily > GATA trancription factor families > transcription factor (D-GATA) (2):
- Pahal.7G201800
- Pahal.7G239600
